A KEGG organism pathway
Organism: Collinsella sp. zg1085 (Prokaryotes > Bacteria > Actinomycetota > Collinsella)
Genes are placed on KEGG's reference pathway by orthology. The organism may not use every step.

[Reactions]
Acetyl-CoA => Acetoacetyl-CoA. 2 Acetyl-CoA <=> CoA + Acetoacetyl-CoA (R00238, EC 2.3.1.9). Catalysed by acetyl-CoA C-acetyltransferase: KPC83_04785.
2-Phosphoglycolate => Glycolate. 2-Phosphoglycolate + H2O <=> Glycolate + Orthophosphate (R01334, EC 3.1.3.18). Catalysed by phosphoglycolate phosphatase: KPC83_00415, KPC83_05030.
Glycine => L-Serine. 5,10-Methylenetetrahydrofolate + Glycine + H2O <=> Tetrahydrofolate + L-Serine (R00945, EC 2.1.2.1). Catalysed by glycine hydroxymethyltransferase: KPC83_00990.
Acetyl-CoA + Oxaloacetate <=> Citrate. Citrate + CoA <=> Acetyl-CoA + H2O + Oxaloacetate (R00351, EC 2.3.3.1). Catalysed by citrate synthase: KPC83_02095.
Citrate <=> cis-Aconitate. Citrate <=> cis-Aconitate + H2O (R01325, EC 4.2.1.3). Catalysed by aconitate hydratase: acnA (KPC83_04255).
cis-Aconitate <=> Isocitrate. Isocitrate <=> cis-Aconitate + H2O (R01900, EC 4.2.1.3). Catalysed by aconitate hydratase: acnA.
L-Glutamate => L-Glutamine. ATP + L-Glutamate + Ammonia <=> ADP + Orthophosphate + L-Glutamine (R00253, EC 6.3.1.2). Catalysed by glutamine synthetase: KPC83_01310, KPC83_01455.
D-Glycerate => 2-Phospho-D-glycerate. D-Glycerate + ATP <=> 2-Phospho-D-glycerate + ADP (R08572, EC 2.7.1.165). Catalysed by glycerate 2-kinase: tadA (KPC83_06920).

Name of this pathway: Glyoxylate and dicarboxylate metabolism - Collinsella sp. zg1085
KEGG pathway coll00630
Class: Metabolism > Carbohydrate metabolism
